Organism: Treponema porcinum. Proteins placed by automatic annotation (unreviewed entries).

Sub-pathway: (S)-dihydroorotate from bicarbonate
Step 1 of 3: carbamoyl-phosphate synthase (glutamine-hydrolyzing) (EC 6.3.5.5); glutaminase (EC 3.5.1.2). Genes: carA (SAMN02745149_00133, A0A1T4JHN5)
  hydrogencarbonate + L-glutamine + 2 ATP + H2O = carbamoyl phosphate + L-glutamate + 2 ADP + phosphate + 2 H(+) [RHEA:18633]
  L-glutamine + H2O = L-glutamate + NH4(+) [RHEA:15889]
Step 1 of 3: carbamoyl-phosphate synthase (glutamine-hydrolyzing) (EC 6.3.5.5); carbamoyl-phosphate synthase (ammonia) (EC 6.3.4.16). Genes: carB (SAMN02745149_00134, A0A1T4JHI0)
  hydrogencarbonate + L-glutamine + 2 ATP + H2O = carbamoyl phosphate + L-glutamate + 2 ADP + phosphate + 2 H(+) [RHEA:18633]
  hydrogencarbonate + NH4(+) + 2 ATP = carbamoyl phosphate + 2 ADP + phosphate + 2 H(+) [RHEA:18029]
Step 2 of 3: aspartate carbamoyltransferase (EC 2.1.3.2). Genes: pyrB (SAMN02745149_02121, A0A1T4MXB3)
  carbamoyl phosphate + L-aspartate = N-carbamoyl-L-aspartate + phosphate + H(+) [RHEA:20013]

Sub-pathway: UMP from orotate
Step 1 of 2: orotate phosphoribosyltransferase (EC 2.4.2.10). Genes: pyrE (SAMN02745149_00125, A0A1T4JHJ8)
  orotidine 5'-phosphate + diphosphate = orotate + 5-phospho-alpha-D-ribose 1-diphosphate [RHEA:10380]
Step 2 of 2: orotidine-5'-phosphate decarboxylase (EC 4.1.1.23). Genes: pyrF (SAMN02745149_00275, A0A1T4JI08)
  orotidine 5'-phosphate + H(+) = UMP + CO2 [RHEA:11596]

Not placed at a step:
Member. Genes: pyrD (SAMN02745149_00276, A0A1T4JI13)
  (S)-dihydroorotate + A = orotate + AH2 [RHEA:18073]

Pathway: UMP biosynthesis via de novo pathway (pyrimidine metabolism) in Treponema porcinum.
